A KEGG organism pathway
Organism: Lentilactobacillus laojiaonis (Prokaryotes > Bacteria > Bacilli > Lentilactobacillus)
Projected from a reference pathway through KEGG orthologs, so not all of it need apply to this organism.
Only part of this genome's gene assignments is listed here.

Genes:
- ligA (LHL71_01370): NAD-dependent DNA ligase LigA [K01972; EC 6.5.1.2]
- polA (LHL71_02440): DNA polymerase I [K02335; EC 2.7.7.7]
- LHL71_00910: AAA family ATPase [K03657; EC 5.6.2.4]
- pcrA (LHL71_01365): DNA helicase PcrA [K03657; EC 5.6.2.4]
- uvrA (LHL71_04555): excinuclease ABC subunit A [K03701]
- uvrB (LHL71_04560): excinuclease ABC subunit B [K03702]
- uvrC (LHL71_02055): excinuclease ABC subunit C [K03703]
- mfd (LHL71_05125): transcription-repair coupling factor [K03723; EC 5.6.2.4]
- LHL71_00645: ATP-dependent DNA helicase [K10844; EC 5.6.2.3]

The pathway described above: Nucleotide excision repair - Lentilactobacillus laojiaonis
KEGG pathway llao03420
Class: Genetic Information Processing > Replication and repair
